extended VTC2 cycle

Organism: Zea mays CML247
Source: MaizeGDB_E2P2_CML247 E2P2 pathway table (computationally predicted pathway/genome database)

Identifier: PWY4FS-13
Pathway class: Sugar Degradation
Linked pathways: β-L-galactose 1-phosphate -> L-ascorbate biosynthesis I (L-galactose pathway)
Evidence in the reference record: author statement, experimental
References: PMID 17485667, 17950389

Summary (from the reference record of this pathway):
Ascorbate (vitamin C) is an important antioxidant and an enzyme cofactor. Higher plants and higher animals (but not humans) can synthesize ascorbate. Plants provide the major dietary vitamin C source for humans. The plant ascorbate biosynthesis pathways have only been recently proposed. They differ from what was found in mammals. About the different routes of ascorbate biosynthesis in plants: The existence of alternative routes in plants and the contribution of each route to ascorbate biosynthesis in vivo have been under debate. Wheeler et al originally proposed a so called linear L-galactose pathway (see L-ascorbate biosynthesis I (L-galactose pathway)) that will require PMI (phosphomannose isomerase), PMM (phosphomannomutase) and VTC1 (GDP-D-mannose pyrophosphorylase) among the others [PMID 9620799]. The failure of detecting PMI activity in many plants in the past has prompted the search for alternative routes and the subsequent proposal of the L-gulose pathway (see L-ascorbate biosynthesis II (L-gulose pathway)) [PMID 12954627], VTC2 cycle (see VTC2 cycle) [PMID 17485667], and extended VTC2 cycle (depicted here) [PMID 17950389]. However, the recent detection of PMI activity in Arabidopsis, the lower ascorbate contents observed in a PMI silencing line of tobacco, and conversely the higher ascorbate contents obtained in a PMI over-expressing line, and the lower ascorbate levels in the Arabidopsis VTC1 mutants all argue in favor of the linear L-galactose pathway (reviewed in [PMID 18824398]). Another controversial is on VTC2/VTC5. Two activities of VTC2 have been reported, GDP-L-galactose phosphorylase and GDP-L-galactose: hexose-1-P guanylyltransferase. One study suggested the major activity of VTC2 being the guanylyltransferase activity [PMID 17485667], whereas another study suggested phosphorylase being the major activity of VTC2 [PMID 17462988]. The guanylyltransferase activity is critical for the VTC2 cycle and the extended VTC2 cycle. Nonetheless, both activities lead to the formation of L-galactose-1-P, an intermediate in the L-galactose pathway. Arabidopsis double mutants of VTC2/VTC5 are seedling lethal, which can be rescued by supplementation with L-galactose [PMID 17877701]. It demonstrates that the L-galactose pathway is a critical source of ascorbate, at least in Arabidopsis. The extended VTC2 cycle, includes an extra yet unidentified enzyme in comparison with the VTC2 cycle. The putative GDP-D-mannose 2"-epimerase catalyzes the reversible conversion of GDP-D-glucose to GDP-D-mannose. GDP-D-glucose, that can be formed by VTC2, strongly inhibits the GDP-D-mannose 3",5"-epimerase, another enzyme in the VTC2 cycle. Thus, the conversion of the "toxic" GDP-D-glucose by the extended VTC2 cycle puts the pathway in favor over the original VTC2 cycle (reviewed in [PMID 17950389]). In addition, the extended VTC2 cycle can make direct use of D-glucose-1-P which is derived from photosynthesis. The intermediate GDP-sugars in ascorbate biosynthesis are also substrates for cell wall polysaccharides and protein glycosylation.

Steps:
1. GDP-β-L-galactose + α-D-glucopyranose 1-phosphate => β-L-galactose 1-phosphate + GDP-α-D-glucose (EC 2.7.7.69; RXN4FS-13)
   enzyme: GDP-L-galactose/GDP-D-glucose: hexose 1-phosphate guanylyltransferase, encoded by Zm00023ab148410, Zm00023ab272970
   follows step 3
2. GDP-α-D-glucose => GDP-α-D-mannose (EC 5.1.3; RXN4FS-14)
   no enzyme is linked to this step in the database
3. GDP-α-D-mannose <=> GDP-β-L-galactose (EC 5.1.3.18; RXN-1882)
   enzyme: GDP-mannose 3,5-epimerase, encoded by Zm00023ab050010, Zm00023ab172130

Genes (4): Zm00023ab148410, Zm00023ab272970, Zm00023ab050010, Zm00023ab172130
